Malonyl-CoA biosynthesis in Chitinibacter bivalviorum

Class: Lipid metabolism. Proteins placed by automatic annotation (unreviewed entries).

Sub-pathway: malonyl-CoA from acetyl-CoA
Step 1 of 1: biotin carboxylase (EC 6.3.4.14). Genes: accC (HQ393_01870, A0A7H9BED4)
  N(6)-biotinyl-L-lysyl-[protein] + hydrogencarbonate + ATP = N(6)-carboxybiotinyl-L-lysyl-[protein] + ADP + phosphate + H(+) [RHEA:13501]
Step 1 of 1: acetyl-CoA carboxytransferase (EC 2.1.3.15). Genes: accA (HQ393_02145, A0A7H9BFE7), accD (HQ393_05290, A0A7H9BJH5)
  N(6)-carboxybiotinyl-L-lysyl-[protein] + acetyl-CoA = N(6)-biotinyl-L-lysyl-[protein] + malonyl-CoA [RHEA:54728]
